Pentose phosphate pathway in Methylacidiphilum infernorum V4

Genome GCF_000019665.1 (Verrucomicrobiota); 7 of 8 orthologous groups present.

- Zwf, Glucose-6-phosphate dehydrogenase (COG0364; EC 1.1.1.49): MINF_RS01170 (WP_012462604.1, 503 aa), MINF_RS06625 (WP_148205179.1, 521 aa)
  D-glucose 6-phosphate + NADP(+) = 6-phospho-D-glucono-1,5-lactone + NADPH + H(+)
- Pgl, 6-phosphogluconolactonase (COG0363; EC 3.1.1.31): MINF_RS06610 (WP_012463831.1, 230 aa)
  6-phospho-D-glucono-1,5-lactone + H2O = 6-phospho-D-gluconate + H(+)
- Gnd, 6-phosphogluconate dehydrogenase (COG0362; EC 1.1.1.44): MINF_RS00885 (WP_012462540.1, 471 aa)
  6-phospho-D-gluconate + NADP(+) = D-ribulose 5-phosphate + CO2 + NADPH
- Rpe, Ribulose-5-phosphate 3-epimerase (COG0036; EC 5.1.3.1): MINF_RS02670 (WP_012462946.1, 235 aa), MINF_RS08140 (WP_012464174.1, 225 aa)
  D-ribulose 5-phosphate = D-xylulose 5-phosphate
- RpiB, Ribose 5-phosphate isomerase B (COG0698; EC 5.3.1.6): MINF_RS00880 (WP_012462539.1, 148 aa), MINF_RS11905 (WP_012464005.1, 736 aa)
  aldehydo-D-ribose 5-phosphate = D-ribulose 5-phosphate
- TktA, Transketolase (COG0021; EC 2.2.1.1): MINF_RS05625 (WP_012463596.1, 682 aa)
  D-sedoheptulose 7-phosphate + D-glyceraldehyde 3-phosphate = aldehydo-D-ribose 5-phosphate + D-xylulose 5-phosphate
- TalB, Transaldolase (COG0176; EC 2.2.1.2): MINF_RS04990 (WP_012463455.1, 361 aa), MINF_RS05650 (WP_238523439.1, 446 aa)
  D-sedoheptulose 7-phosphate + D-glyceraldehyde 3-phosphate = D-erythrose 4-phosphate + beta-D-fructose 6-phosphate
Not found in this genome: RpiA (COG0120)
